Glutathione metabolism - Skermania pinensis
KEGG pathway spin00480
Organism: Skermania pinensis (Prokaryotes > Bacteria > Actinomycetota > Skermania)
Derived from the reference map by orthology, which does not show that the pathway is active here.
Class: Metabolism > Metabolism of other amino acids

Reactions
  L-Glutamate => gamma-L-Glutamyl-L-cysteine. ATP + L-Glutamate + L-Cysteine <=> ADP + Orthophosphate + gamma-L-Glutamyl-L-cysteine (R00894, EC 6.3.2.2). Catalysed by glutamate---cysteine ligase: egtA (KV203_14475); glutamate---cysteine ligase / carboxylate-amine ligase: KV203_02210.
  5-Oxoproline => L-Glutamate. ATP + 5-Oxoproline + 2 H2O <=> ADP + Orthophosphate + L-Glutamate (R00251, EC 3.5.2.9). Catalysed by 5-oxoprolinase (ATP-hydrolysing) subunit A: KV203_10720.
  Glutathione => Glutathione disulfide. Hydrogen peroxide + 2 Glutathione <=> Glutathione disulfide + 2 H2O (R00274, EC 1.11.1.9). Catalysed by glutathione peroxidase: KV203_16920.
  Cys-Gly => Glycine + L-Cysteine. Cys-Gly + H2O <=> L-Cysteine + Glycine (R00899, EC 3.4.11.1, 3.4.11.2). Catalysed by leucyl aminopeptidase: KV203_06715; aminopeptidase N: pepN (KV203_05830).
  R-S-Cysteinylglycine => S-Substituted L-cysteine + Glycine. R-S-Cysteinylglycine + H2O <=> S-Substituted L-cysteine + Glycine (R04951, EC 3.4.11.1, 3.4.11.2). Catalysed by leucyl aminopeptidase: KV203_06715; aminopeptidase N: pepN.
  NADP+ => NADPH. Isocitrate + NADP+ <=> 2-Oxoglutarate + CO2 + NADPH + H+ (R00267, EC 1.1.1.42). Catalysed by isocitrate dehydrogenase: KV203_13495, KV203_16150.
  NADP+ => NADPH. 6-Phospho-D-gluconate + NADP+ <=> D-Ribulose 5-phosphate + CO2 + NADPH + H+ (R01528, EC 1.1.1.44). Catalysed by 6-phosphogluconate dehydrogenase: gnd (KV203_18735).
  NADP+ => NADPH. beta-D-Glucose 6-phosphate + NADP+ <=> D-Glucono-1,5-lactone 6-phosphate + NADPH + H+ (R02736, EC 1.1.1.363, 1.1.1.49). Catalysed by glucose-6-phosphate 1-dehydrogenase: zwf (KV203_10400), zwf (KV203_18730).
